pyruvate fermentation to hexanol (engineered) in Hypericibacter adhaerens
Subsystem of Hypericibacter-adhaerens (paromita98/RECONSTRUCTION-OF-GENOME-SCALE-METABOLIC-MODEL), a genome-scale metabolic model of Hypericibacter adhaerens. It holds 37 reactions and 13 genes.

- NAD + (S)-3-Hydroxybutyryl-CoA ⇌ H+ + NADH + Acetoacetyl-CoA in the cytosol. (S)-3-Hydroxybutanoyl-CoA:NAD+ oxidoreductase (EC 1.1.1.35), encoded by NZ_CP042582_1_2038860_2039690 or NZ_CP042582_1_4930486_4931340. KEGG R01975; MetaNetX MNXR100541.
- 2 Acetyl-CoA ⇌ CoA + Acetoacetyl-CoA in the cytosol. Acetyl-CoA:acetyl-CoA C-acetyltransferase (EC 2.3.1.9), encoded by NZ_CP042582_1_2041346_2042512 or NZ_CP042582_1_4502421_4503593 or NZ_CP042582_1_4973079_4971922 or NZ_CP042582_1_5308661_5309782 or NZ_CP042582_1_709560_708397. KEGG R00238; MetaNetX MNXR95194.
- (S)-3-Hydroxybutyryl-CoA ⇌ H2O + Crotonyl-CoA in the cytosol. (S)-3-Hydroxybutanoyl-CoA hydro-lyase (EC 4.2.1.55), encoded by NZ_CP042582_1_3232088_3231441 or NZ_CP042582_1_5069390_5068545. KEGG R03026; MetaNetX MNXR97883.
- (R)-3-Hydroxybutanoyl-CoA ⇌ H2O + Crotonyl-CoA in the cytosol. (3R)-3-Hydroxybutanoyl-CoA hydro-lyase (EC 4.2.1.55), encoded by NZ_CP042582_1_3232088_3231441 or NZ_CP042582_1_5069390_5068545. KEGG R03027; MetaNetX MNXR107898.
- H2O + H+ + Crotonyl-CoA ⇌ 3-Hydroxybutanoyl-CoA in the cytosol. rxn03874 (EC 4.2.1.55), encoded by NZ_CP042582_1_3232088_3231441 or NZ_CP042582_1_5069390_5068545. KEGG R05595; MetaNetX MNXR109706.
- (S)-3-Hydroxydodecanoyl-CoA ⇌ H2O + (2E)-Dodecenoyl-CoA in the cytosol. (S)-3-Hydroxydodecanoyl-CoA hydro-lyase (EC 4.2.1.17), encoded by NZ_CP042582_1_5863069_5863842. KEGG R04170; MetaNetX MNXR97890.
- NAD + (S)-3-Hydroxyhexadecanoyl-CoA ⇌ H+ + NADH + 3-Oxopalmitoyl-CoA in the cytosol. (S)-3-Hydroxyhexadecanoyl-CoA:NAD+ oxidoreductase (EC 1.1.1.35), encoded by NZ_CP042582_1_2038860_2039690 or NZ_CP042582_1_4930486_4931340. KEGG R04737; MetaNetX MNXR100548.
- (S)-3-Hydroxyhexadecanoyl-CoA ⇌ H2O + (2E)-Hexadecenoyl-CoA in the cytosol. (S)-3-Hydroxyhexadecanoyl-CoA hydro-lyase (EC 4.2.1.17), encoded by NZ_CP042582_1_5863069_5863842. KEGG R04738; MetaNetX MNXR97892.
- NAD + (S)-3-Hydroxydodecanoyl-CoA ⇌ H+ + NADH + 3-Oxododecanoyl-CoA in the cytosol. (S)-3-Hydroxydodecanoyl-CoA:NAD+ oxidoreductase (EC 1.1.1.35), encoded by NZ_CP042582_1_2038860_2039690 or NZ_CP042582_1_4930486_4931340. KEGG R04741; MetaNetX MNXR100546.
- NAD + (S)-Hydroxydecanoyl-CoA ⇌ H+ + NADH + 3-Oxodecanoyl-CoA in the cytosol. (S)-Hydroxydecanoyl-CoA:NAD+ oxidoreductase (EC 1.1.1.35), encoded by NZ_CP042582_1_2038860_2039690 or NZ_CP042582_1_4930486_4931340. KEGG R04743; MetaNetX MNXR100545.
- (S)-Hydroxydecanoyl-CoA ⇌ H2O + (2E)-Decenoyl-CoA in the cytosol. (S)-Hydroxydecanoyl-CoA hydro-lyase (EC 4.2.1.17), encoded by NZ_CP042582_1_5863069_5863842. KEGG R04744; MetaNetX MNXR97889.
- NAD + (S)-Hydroxyoctanoyl-CoA ⇌ H+ + NADH + 3-Oxooctanoyl-CoA in the cytosol. (S)-Hydroxyoctanoyl-CoA:NAD+ oxidoreductase (EC 1.1.1.35), encoded by NZ_CP042582_1_2038860_2039690 or NZ_CP042582_1_4930486_4931340. KEGG R04745; MetaNetX MNXR100544.
- (S)-Hydroxyoctanoyl-CoA ⇌ H2O + (2E)-Octenoyl-CoA in the cytosol. (S)-Hydroxyoctanoyl-CoA hydro-lyase (EC 4.2.1.17), encoded by NZ_CP042582_1_5863069_5863842. KEGG R04746; MetaNetX MNXR97888.
- NAD + (S)-Hydroxyhexanoyl-CoA ⇌ H+ + NADH + 3-Oxohexanoyl-CoA in the cytosol. (S)-Hydroxyhexanoyl-CoA:NAD+ oxidoreductase (EC 1.1.1.35), encoded by NZ_CP042582_1_2038860_2039690 or NZ_CP042582_1_4930486_4931340. KEGG R04748; MetaNetX MNXR100543.
- Acetyl-CoA + Butyryl-CoA ⇌ CoA + 3-Oxohexanoyl-CoA in the cytosol. butanoyl-CoA:acetyl-CoA C-butanoyltransferase (EC 2.3.1.9, 2.3.1.16), encoded by NZ_CP042582_1_4502391_4503671 or NZ_CP042582_1_4973085_4971922. KEGG R01177; MetaNetX MNXR95196.
- (S)-Hydroxyhexanoyl-CoA ⇌ H2O + (2E)-Hexenoyl-CoA in the cytosol. (S)-Hydroxyhexanoyl-CoA hydro-lyase (EC 4.2.1.17), encoded by NZ_CP042582_1_5863069_5863842. KEGG R04749; MetaNetX MNXR97886.
- NAD + 3alpha,7alpha,24-Trihydroxy-5beta-cholestanoyl-CoA ⇌ H+ + NADH + 3alpha,7alpha-Dihydroxy-5beta-24-oxocholestanoyl-CoA in the cytosol. 3alpha,7alpha,24-trihydroxy-5beta-cholestanoyl-CoA:NAD+ oxidoreductase (EC 1.1.1.35), encoded by NZ_CP042582_1_2038860_2039690 or NZ_CP042582_1_4930486_4931340. KEGG R04810; MetaNetX MNXR109134.
- NAD + 3alpha,7alpha,12alpha,24-Tetrahydroxy-5beta-cholestanoyl-CoA ⇌ H+ + NADH + 3alpha,7alpha,12alpha-Trihydroxy-5beta-24-oxocholestanoyl-CoA in the cytosol. 3alpha,7alpha,12alpha,24-tetrahydroxy-5beta-cholestanoyl-CoA:NAD+ oxidoreductase (EC 1.1.1.35), encoded by NZ_CP042582_1_2038860_2039690 or NZ_CP042582_1_4930486_4931340. KEGG R04812; MetaNetX MNXR109136.
- NAD + (24R,25R)-3alpha,7alpha,12alpha,24-Tetrahydroxy-5beta-cholestan-26- oyl-CoA ⇌ H+ + NADH + 3alpha,7alpha,12alpha-Trihydroxy-5beta-24-oxocholestanoyl-CoA in the cytosol. 3alpha,7alpha,12alpha,24-tetrahydroxy-5beta-cholestanoyl-CoA:NAD+ oxidoreductase (EC 1.1.1.35), encoded by NZ_CP042582_1_2038860_2039690 or NZ_CP042582_1_4930486_4931340.
- NAD + (Hydroxymethylphenyl)succinyl-CoA ⇌ H+ + NADH + Benzoylsuccinyl-CoA in the cytosol. (3S)-3-Hydroxyacyl-CoA:NAD+ oxidoreductase (EC 1.1.1.35), encoded by NZ_CP042582_1_2038860_2039690 or NZ_CP042582_1_4930486_4931340. KEGG R05575; MetaNetX MNXR109693.
- H+ + NADH + 3-Oxoadipyl-CoA → NAD + (3S)-3-Hydroxyadipyl-CoA in the cytosol. (S)-3-hydroxyacyl-CoA:NAD+ oxidoreductase (EC 1.1.1.35), encoded by NZ_CP042582_1_2038860_2039690 or NZ_CP042582_1_4930486_4931340. KEGG R06941; MetaNetX MNXR100555.
- NAD + (S)-3-Hydroxyacyl-CoA ⇌ H+ + NADH + 3-Oxoacyl-CoA in the cytosol. (3S)-3-Hydroxyacyl-CoA:NAD+ oxidoreductase (EC 1.1.1.35), encoded by NZ_CP042582_1_2038860_2039690 or NZ_CP042582_1_4930486_4931340. KEGG R01778; MetaNetX MNXR100551.
- (S)-3-Hydroxyacyl-CoA ⇌ H2O + trans-2-Enoyl-CoA in the cytosol. (3S)-3-Hydroxyacyl-CoA hydro-lyase (EC 4.2.1.17), encoded by NZ_CP042582_1_5863069_5863842. KEGG R02685; MetaNetX MNXR107667.
- H+ + NADH + 3-Oxotetradecanoyl-CoA → NAD + (S)-3-Hydroxytetradecanoyl-CoA in the cytosol. (S)-3-Hydroxytetradecanoyl-CoA:NAD+ oxidoreductase (EC 1.1.1.35), encoded by NZ_CP042582_1_2038860_2039690 or NZ_CP042582_1_4930486_4931340. KEGG R04739; MetaNetX MNXR100547.
- (S)-3-Hydroxytetradecanoyl-CoA ⇌ H2O + (2E)-Tetradecenoyl-CoA in the cytosol. (S)-3-Hydroxytetradecanoyl-CoA hydro-lyase (EC 4.2.1.17), encoded by NZ_CP042582_1_5863069_5863842. KEGG R04740; MetaNetX MNXR97891.
- 3-Hydroxy-OPC8-CoA ⇌ H2O + trans-2-Enoyl-OPC8-CoA in the cytosol. rxn07679 (EC 4.2.1.17), encoded by NZ_CP042582_1_5863069_5863842. KEGG R07889; MetaNetX MNXR111472.
- NAD + 3-Hydroxy-OPC8-CoA ⇌ H+ + NADH + 3-Oxo-OPC8-CoA in the cytosol. rxn07680 (EC 1.1.1.35), encoded by NZ_CP042582_1_2038860_2039690 or NZ_CP042582_1_4930486_4931340. KEGG R07890; MetaNetX MNXR111473.
- 3-Hydroxy-OPC6-CoA ⇌ H2O + trans-2-Enoyl-OPC6-CoA in the cytosol. rxn07683 (EC 4.2.1.17), encoded by NZ_CP042582_1_5863069_5863842. KEGG R07893; MetaNetX MNXR111476.
- NAD + 3-Hydroxy-OPC6-CoA ⇌ H+ + NADH + 3-Oxo-OPC6-CoA in the cytosol. rxn07684 (EC 1.1.1.35), encoded by NZ_CP042582_1_2038860_2039690 or NZ_CP042582_1_4930486_4931340. KEGG R07894; MetaNetX MNXR111477.
- 3-Hydroxy-OPC4-CoA ⇌ H2O + trans-2-Enoyl-OPC4-CoA in the cytosol. rxn07687 (EC 4.2.1.17), encoded by NZ_CP042582_1_5863069_5863842. KEGG R07897; MetaNetX MNXR111480.
- NAD + 3-Hydroxy-OPC4-CoA ⇌ H+ + NADH + 3-Oxo-OPC4-CoA in the cytosol. rxn07688 (EC 1.1.1.35), encoded by NZ_CP042582_1_2038860_2039690 or NZ_CP042582_1_4930486_4931340. KEGG R07898; MetaNetX MNXR111481.
- NAD + 3-Hydroxy-5-methylhex-4-enoyl-CoA ⇌ H+ + NADH + 5-Methyl-3-oxo-4-hexenoyl-CoA in the cytosol. 3-hydroxy-5-methylhex-4-enoyl-CoA:NAD+ oxidoreductase (EC 1.1.1.35), encoded by NZ_CP042582_1_2038860_2039690 or NZ_CP042582_1_4930486_4931340. KEGG R08094; MetaNetX MNXR111673.
- NAD + (S)-3-Hydroxyoctadecanoyl-CoA → H+ + NADH + 3-Oxostearoyl-CoA in the cytosol. 3-hydroxyacyl-CoA dehydrogenase (3-oxooctadecanoyl-CoA) (EC 1.1.1.35), encoded by NZ_CP042582_1_2038860_2039690 or NZ_CP042582_1_4930486_4931340.
- NAD + (2R)-3-hydroxy-2-methylpropanoate ⇌ H+ + NADH + (2S)-2-methyl-3-oxopropanoate in the cytosol. 3-Hydroxy-2-methylpropanoate:NAD+ oxidoreductase (EC 1.1.1.35), encoded by NZ_CP042582_1_2038860_2039690 or NZ_CP042582_1_3379405_3378527 or NZ_CP042582_1_4930486_4931340.
- H+ + CO2 + Acetyl-CoA + 2 Reducedferredoxin ⇌ Pyruvate + CoA + 2 Oxidizedferredoxin in the cytosol. pyruvate ferredoxin oxidoreductase (EC 1.2.7.1, 1.2.7.2), no gene assigned.
- 2 H+ + Pyruvate + CoA + FMN → CO2 + Acetyl-CoA + FMNH2 in the cytosol. PDH2 (EC 1.2.7.1, 1.2.7.2), no gene assigned.
- CoA + 2-Oxobutyrate + 2 Oxidizedferredoxin → H+ + CO2 + Propionyl-CoA + 2 Reducedferredoxin in the cytosol. 2-oxobutanoate:ferredoxin 2-oxidoreductase (CoA-propionylating) (EC 1.2.7.1, 1.2.7.2), no gene assigned.

Genes: NZ_CP042582_1_2041346_2042512, NZ_CP042582_1_4502421_4503593, NZ_CP042582_1_4973079_4971922, NZ_CP042582_1_5308661_5309782, NZ_CP042582_1_709560_708397, NZ_CP042582_1_4502391_4503671, NZ_CP042582_1_4973085_4971922, NZ_CP042582_1_2038860_2039690, NZ_CP042582_1_4930486_4931340, NZ_CP042582_1_3232088_3231441, NZ_CP042582_1_5069390_5068545, NZ_CP042582_1_5863069_5863842, NZ_CP042582_1_3379405_3378527